Organism: [Anoxybacillus] calidus. Proteins placed by automatic annotation (unreviewed entries).

Sub-pathway: 1-deoxy-D-xylulose 5-phosphate from D-glyceraldehyde 3-phosphate and pyruvate
Step 1 of 1: 1-deoxy-D-xylulose-5-phosphate synthase (EC 2.2.1.7). Genes: dxs (HNQ85_000211, A0A7V9YX99)
  D-glyceraldehyde 3-phosphate + pyruvate + H(+) = 1-deoxy-D-xylulose 5-phosphate + CO2 [RHEA:12605]

Pathway: 1-deoxy-D-xylulose 5-phosphate biosynthesis (metabolic intermediate biosynthesis) in [Anoxybacillus] calidus.
